# Glycerophospholipid metabolism - Baekduia alba
KEGG pathway bala00564
Organism: Baekduia alba (Prokaryotes > Bacteria > Actinomycetota > Baekduia)
The steps and any description are KEGG's general ones. This genome's genes are matched to them by orthology.
Class: Metabolism > Lipid metabolism

## Reactions
  Phosphatidate => CDP-diacylglycerol. CTP + Phosphatidate <=> Diphosphate + CDP-diacylglycerol (R01799, EC 2.7.7.41). Catalysed by phosphatidate cytidylyltransferase: cdsA (DSM104299_02671).
  sn-Glycero-3-phosphocholine => sn-Glycerol 3-phosphate + Choline. sn-Glycero-3-phosphocholine + H2O <=> Choline + sn-Glycerol 3-phosphate (R01030, EC 3.1.4.46). Catalysed by glycerophosphoryl diester phosphodiesterase: DSM104299_02861, glpQ (DSM104299_05140), DSM104299_05584.
  sn-Glycerol 3-phosphate <=> Glycerone phosphate. sn-Glycerol 3-phosphate + NAD+ <=> Glycerone phosphate + NADH + H+ (R00842, EC 1.1.1.94). Catalysed by glycerol-3-phosphate dehydrogenase (NAD(P)+): DSM104299_04524, gpsA (DSM104299_05432).
  1-Acyl-sn-glycerol 3-phosphate => Phosphatidate. Phosphatidate + CoA <=> 1-Acyl-sn-glycerol 3-phosphate + Acyl-CoA (R02241, EC 2.3.1.51). Catalysed by 1-acyl-sn-glycerol-3-phosphate acyltransferase: DSM104299_03174, DSM104299_04775.
  sn-Glycerol 3-phosphate <=> Glycerone phosphate. sn-Glycerol 3-phosphate + NADP+ <=> Glycerone phosphate + NADPH + H+ (R00844, EC 1.1.1.94). Catalysed by glycerol-3-phosphate dehydrogenase (NAD(P)+): DSM104299_04524, gpsA.
  sn-Glycerol 3-phosphate <=> Glycerone phosphate. sn-Glycerol 3-phosphate + FAD <=> Glycerone phosphate + FADH2 (R00848, EC 1.1.5.3). Catalysed by glycerol-3-phosphate dehydrogenase: glpD2_1 (DSM104299_02339), glpD2_2 (DSM104299_05172), glpD1 (DSM104299_05198).
  sn-Glycero-3-phosphoethanolamine => Ethanolamine + sn-Glycerol 3-phosphate. sn-Glycero-3-phosphoethanolamine + H2O <=> Ethanolamine + sn-Glycerol 3-phosphate (R01470, EC 3.1.4.46). Catalysed by glycerophosphoryl diester phosphodiesterase: DSM104299_02861, glpQ, DSM104299_05584.
  CDP-diacylglycerol => Phosphatidylglycerophosphate. CDP-diacylglycerol + sn-Glycerol 3-phosphate <=> CMP + Phosphatidylglycerophosphate (R01801, EC 2.7.8.5). Catalysed by CDP-diacylglycerol---glycerol-3-phosphate 3-phosphatidyltransferase: pgsA_1 (DSM104299_02695), pgsA_2 (DSM104299_05126).
